Cysteine and methionine metabolism - Acinetobacter wanghuae
KEGG pathway awg00270
Organism: Acinetobacter wanghuae (Prokaryotes > Bacteria > other Gammaproteobacteria > Acinetobacter)
Genes are placed on KEGG's reference pathway by orthology. The organism may not use every step.
Class: Metabolism > Amino acid metabolism

Cysteine biosynthesis, serine => cysteine (module M00021, complete in this genome):
(1) L-Serine <=> O-Acetyl-L-serine. L-Serine + Acetyl-CoA <=> O-Acetyl-L-serine + CoA (R00586, EC 2.3.1.30). Catalysed by serine O-acetyltransferase: cysE (GFH30_05625), GFH30_08470.
(2) O-Acetyl-L-serine + Hydrogen sulfide => L-Cysteine. O-Acetyl-L-serine + Hydrogen sulfide <=> L-Cysteine + Acetate (R00897, EC 2.5.1.47). Catalysed by cysteine synthase: cysK (GFH30_06710).

Methionine biosynthesis, aspartate => homoserine => methionine (module M00017, partly present):
(1) L-Aspartate => 4-Phospho-L-aspartate. ATP + L-Aspartate <=> ADP + 4-Phospho-L-aspartate (R00480, EC 2.7.2.4). Catalysed by aspartate kinase: GFH30_08265.
(2) 4-Phospho-L-aspartate => L-Aspartate 4-semialdehyde. L-Aspartate 4-semialdehyde + Orthophosphate + NADP+ <=> 4-Phospho-L-aspartate + NADPH + H+ (R02291, EC 1.2.1.11). Catalysed by aspartate-semialdehyde dehydrogenase: asd (GFH30_01875).
(3) L-Aspartate 4-semialdehyde <=> L-Homoserine. L-Homoserine + NAD+ <=> L-Aspartate 4-semialdehyde + NADH + H+ (R01773, EC 1.1.1.3). Catalysed by homoserine dehydrogenase: GFH30_12170. Alternatively: L-Homoserine + NADP+ <=> L-Aspartate 4-semialdehyde + NADPH + H+ (R01775, EC 1.1.1.3). Catalysed by homoserine dehydrogenase: GFH30_12170.
(4) L-Homoserine <=> O-Succinyl-L-homoserine. Succinyl-CoA + L-Homoserine <=> CoA + O-Succinyl-L-homoserine (R01777, EC 2.3.1.46). Catalysed by homoserine O-acetyltransferase/O-succinyltransferase: GFH30_02085.
(5) O-Succinyl-L-homoserine => L-Cystathionine. Reaction R03260. No gene is listed for this step.
(6) From the product of step 3: L-Homoserine => O-Phospho-L-homoserine. Reaction R01771. No gene is listed for this step.
(7) O-Phospho-L-homoserine => L-Cystathionine. Reaction R13363. No gene is listed for this step.
(8) L-Cystathionine => L-Homocysteine. L-Cystathionine + H2O <=> L-Homocysteine + Ammonia + Pyruvate (R01286, EC 4.4.1.13). Catalysed by cysteine-S-conjugate beta-lyase: GFH30_11325.
(9) L-Homocysteine => L-Methionine. 5-Methyltetrahydrofolate + L-Homocysteine <=> Tetrahydrofolate + L-Methionine (R00946, EC 2.1.1.13). Catalysed by 5-methyltetrahydrofolate--homocysteine methyltransferase: metH (GFH30_03665). Alternatively: 5-Methyltetrahydropteroyltri-L-glutamate + L-Homocysteine <=> Tetrahydropteroyltri-L-glutamate + L-Methionine (R04405, EC 2.1.1.14). Catalysed by 5-methyltetrahydropteroyltriglutamate--homocysteine methyltransferase: GFH30_08520.

Methionine degradation (module M00035, partly present):
(1) L-Methionine => S-Adenosyl-L-methionine. Orthophosphate + Diphosphate + S-Adenosyl-L-methionine <=> ATP + L-Methionine + H2O (R00177, EC 2.5.1.6). Catalysed by S-adenosylmethionine synthetase: GFH30_05470.
(2) S-Adenosyl-L-methionine => S-Adenosyl-L-homocysteine. Reaction R04858. No gene is listed for this step.
(3) S-Adenosyl-L-homocysteine => L-Homocysteine. S-Adenosyl-L-homocysteine + H2O <=> Adenosine + L-Homocysteine (R00192, EC 3.13.2.1). Catalysed by adenosylhomocysteinase: GFH30_09195.
(4) L-Serine + L-Homocysteine => L-Cystathionine. Reaction R01290. No gene is listed for this step.

Further reactions:
- 5'-Methylthioadenosine => 5-Methylthio-D-ribose. 5'-Methylthioadenosine + H2O <=> Adenine + 5-Methylthio-D-ribose (R01401, EC 3.2.2.9). Catalysed by adenosylhomocysteine nucleosidase: GFH30_00170.
- 5'-Methylthioadenosine => S-Methyl-5-thio-D-ribose 1-phosphate. 5'-Methylthioadenosine + Orthophosphate <=> Adenine + S-Methyl-5-thio-D-ribose 1-phosphate (R01402, EC 2.4.2.28). Catalysed by purine-nucleoside/S-methyl-5'-thioadenosine phosphorylase / adenosine deaminase: pgeF (GFH30_09440).
- 4-Methylthio-2-oxobutanoic acid => L-Methionine. 4-Methylthio-2-oxobutanoic acid + L-Glutamate <=> L-Methionine + 2-Oxoglutarate (R07396, EC 2.6.1.57). Catalysed by aromatic-amino-acid transaminase: GFH30_06785.
- S-Adenosyl-L-homocysteine => S-Ribosyl-L-homocysteine. S-Adenosyl-L-homocysteine + H2O <=> S-Ribosyl-L-homocysteine + Adenine (R00194, EC 3.2.2.9). Catalysed by adenosylhomocysteine nucleosidase: GFH30_00170.
- L-Homoserine => O-Acetyl-L-homoserine. Acetyl-CoA + L-Homoserine <=> CoA + O-Acetyl-L-homoserine (R01776, EC 2.3.1.31). Catalysed by homoserine O-acetyltransferase/O-succinyltransferase: GFH30_02085.
- 2-Oxobutanoate <=> (S)-2-Aminobutanoate. (S)-2-Aminobutanoate + 2-Oxoglutarate <=> 2-Oxobutanoate + L-Glutamate (R10991, EC 2.6.1.42). Catalysed by branched-chain amino acid aminotransferase: GFH30_02415.
- (S)-2-Aminobutanoate => gamma-L-Glutamyl-L-2-aminobutyrate. ATP + L-Glutamate + (S)-2-Aminobutanoate <=> ADP + Orthophosphate + gamma-L-Glutamyl-L-2-aminobutyrate (R10993, EC 6.3.2.2). Catalysed by glutamate---cysteine ligase: GFH30_00405.
- gamma-L-Glutamyl-L-2-aminobutyrate => Ophthalmate. ATP + gamma-L-Glutamyl-L-2-aminobutyrate + Glycine <=> ADP + Orthophosphate + Ophthalmate (R10994, EC 6.3.2.3). Catalysed by glutathione synthase: gshB (GFH30_00580).
- O-Succinyl-L-homoserine => L-Homocysteine. O-Succinyl-L-homoserine + Hydrogen sulfide <=> L-Homocysteine + Succinate (R01288, EC 2.5.1.-). Catalysed by O-succinylhomoserine sulfhydrylase: GFH30_07085.
- L-Cysteine <=> Pyruvate. L-Cysteine + H2O <=> Hydrogen sulfide + Pyruvate + Ammonia (R00782, EC 4.4.1.13). Catalysed by cysteine-S-conjugate beta-lyase: GFH30_11325.
- 3-Sulfino-L-alanine => 3-Sulfinylpyruvate. 3-Sulfino-L-alanine + 2-Oxoglutarate <=> 3-Sulfinylpyruvate + L-Glutamate (R02619, EC 2.6.1.1). Catalysed by aspartate aminotransferase: GFH30_08665.
- Mercaptopyruvate => Pyruvate. Mercaptopyruvate + Thioredoxin <=> Hydrogen sulfide + Pyruvate + Thioredoxin disulfide (R03105, EC 2.8.1.2). Catalysed by thiosulfate/3-mercaptopyruvate sulfurtransferase: GFH30_00370, GFH30_04180.
- L-Cysteine <=> Mercaptopyruvate. L-Cysteine + 2-Oxoglutarate <=> Mercaptopyruvate + Glutamate (R00896, EC 2.6.1.1). Catalysed by aspartate aminotransferase: GFH30_08665.
- L-Cysteate <=> 3-Sulfopyruvate. L-Cysteate + 2-Oxoglutarate <=> 3-Sulfopyruvate + L-Glutamate (R02433, EC 2.6.1.1). Catalysed by aspartate aminotransferase: GFH30_08665.
- L-Cystine => Thiocysteine. L-Cystine + H2O <=> Pyruvate + Ammonia + Thiocysteine (R02408, EC 4.4.1.13). Catalysed by cysteine-S-conjugate beta-lyase: GFH30_11325.
- O-Phospho-L-serine <=> 3-Phosphonooxypyruvate. O-Phospho-L-serine + 2-Oxoglutarate <=> 3-Phosphonooxypyruvate + L-Glutamate (R04173, EC 2.6.1.52). Catalysed by phosphoserine aminotransferase: serC (GFH30_09070).
- 3-Phosphonooxypyruvate <=> 3-Phospho-D-glycerate. 3-Phospho-D-glycerate + NAD+ <=> 3-Phosphonooxypyruvate + NADH + H+ (R01513, EC 1.1.1.95). Catalysed by D-3-phosphoglycerate dehydrogenase / 2-oxoglutarate reductase: serA (GFH30_11585).
- O-Phospho-L-serine => L-Cysteine. O-Phospho-L-serine + Hydrogen sulfide <=> L-Cysteine + Orthophosphate (R07274, EC 2.5.1.47). Catalysed by cysteine synthase: cysK.
- 1-Aminocyclopropane-1-carboxylate => 2-Oxobutanoate. 1-Aminocyclopropane-1-carboxylate + H2O <=> 2-Oxobutanoate + Ammonia (R00997, EC 3.5.99.7). Catalysed by 1-aminocyclopropane-1-carboxylate deaminase: GFH30_09990.
- O-Acetyl-L-serine => S-Sulfo-L-cysteine. O-Acetyl-L-serine + Thiosulfate <=> S-Sulfo-L-cysteine + Acetate (R03132, EC 2.5.1.144). Catalysed by S-sulfo-L-cysteine synthase (O-acetyl-L-serine-dependent): cysM (GFH30_10790).
- (2R)-3-Sulfolactate <=> 3-Sulfopyruvate. (2R)-3-Sulfolactate + NAD+ <=> 3-Sulfopyruvate + NADH + H+ (R07136, EC 1.1.1.37). Catalysed by malate dehydrogenase: GFH30_11020.

Modules complete in this genome:
- Cysteine biosynthesis, serine => cysteine (M00021)
